Cellulose degradation in Chaetomium globosum CBS 148.51

Class: Glycan metabolism. Proteins placed by automatic annotation (unreviewed entries).

Other members. Genes: CHGG_06807 (Q2H3F8), CHGG_02513 (Q2HB91), CHGG_01059 (Q2HFE5)
